Isoprenoid biosynthesis in Candidatus Phytoplasma australiense

Genome GCA_000069925.1 (Mycoplasmota); 1 of 18 orthologous groups present.

- GpsA, Glycerol-3-phosphate dehydrogenase (COG0240; EC 1.1.1.94): PA0684 (CAM12018.1, 329 aa)
Not found in this genome: GlpA (COG0578), DAK1 (COG2376), GldA (COG0371), PksG (COG3425), HMG1 (COG1257), ERG12 (COG1577), ERG8 (COG3890), MVD1 (COG3407), Idi (COG1443), LldD (COG1304), Dxr (COG0743), IspA (COG0142), IspD (COG1211), IspE (COG1947), IspF (COG0245), IspG (COG0821), IspH (COG0761)
